L-methionine biosynthesis via de novo pathway in Fimbriimonas ginsengisoli Gsoil 348

Class: Amino-acid biosynthesis. Proteins placed by automatic annotation (unreviewed entries).

Sub-pathway: L-homoserine from L-aspartate
Step 1 of 3: aspartate kinase (EC 2.7.2.4). Genes: OP10G_3345 (A0A068NT43)
  L-aspartate + ATP = 4-phospho-L-aspartate + ADP [RHEA:23776]
Step 3 of 3: homoserine dehydrogenase (EC 1.1.1.3). Genes: OP10G_4814 (A0A068NXU3)
  L-homoserine + NADP(+) = L-aspartate 4-semialdehyde + NADPH + H(+) [RHEA:15761]

Sub-pathway: L-methionine from L-homocysteine (MetH route)
Step 1 of 1: methionine synthase (EC 2.1.1.13). Genes: OP10G_4797 (A0A068NYI2)
  (6S)-5-methyl-5,6,7,8-tetrahydrofolate + L-homocysteine = (6S)-5,6,7,8-tetrahydrofolate + L-methionine [RHEA:11172]

Sub-pathway: O-acetyl-L-homoserine from L-homoserine
Step 1 of 1: homoserine O-acetyltransferase (EC 2.3.1.31). Genes: metXA (OP10G_0049, A0A068NIX2)
  L-homoserine + acetyl-CoA = O-acetyl-L-homoserine + CoA [RHEA:13701]
